D-gluconate degradation in Piprites chloris

Class: Carbohydrate acid metabolism. Proteins placed by automatic annotation (unreviewed entries).

Member: gluconokinase (EC 2.7.1.12). Genes: Idnk (PIPCHL_R14753, A0A7L0J4K3)
  D-gluconate + ATP = 6-phospho-D-gluconate + ADP + H(+) [RHEA:19433]
